short-rib thoracic dysplasia 10 with or without polydactyly
Mus musculus, Rat Genome Database disease ontology annotations

An asphyxiating thoracic dystrophy that has material basis in homozygous or compound heterozygous mutation in the IFT172 gene on chromosome 2p23.

Identifier: DOID:0110091
Synonyms: SRTD10
Parent terms: is a asphyxiating thoracic dystrophy; is a autosomal recessive disease
Evidence codes: ISO sequence orthology

Genes annotated directly (2):
- Ift172 (intraflagellar transport 172): ISO from OMIM; ISO from ClinVar PMID:16199547
- Krtcap3 (keratinocyte associated protein 3): ISO from ClinVar PMID:28492532
